# Polycomb repressive complex - Hipposideros armiger (great roundleaf bat)
KEGG pathway hai03083
Organism: Hipposideros armiger (great roundleaf bat) (Eukaryotes > Animals > Mammals > Chiroptera)
The steps and any description are KEGG's general ones. This genome's genes are matched to them by orthology.
Class: Genetic Information Processing > Chromosome

[Genes]
  SKP1 (109382554): S-phase kinase-associated protein 1 [K03094]
  CSNK2B (109373126): casein kinase II subunit beta [K03115]
  MAX (109382105): protein max isoform X1 [K04453]
  CREBBP (109392135): CREB-binding protein isoform X1 [K04498; EC 2.3.1.48]
  EP300 (109392262): histone acetyltransferase p300 isoform X1 [K04498; EC 2.3.1.48]
  TFDP1 (109383949): transcription factor Dp-1 [K04683]
  HDAC2 (109384760): histone deacetylase 2 isoform X1 [K06067; EC 3.5.1.98]
  HDAC1 (109391669): histone deacetylase 1 [K06067; EC 3.5.1.98]
  UBE2D3 (109372537): ubiquitin-conjugating enzyme E2 D3 isoform X1 [K06689; EC 2.3.2.23]
  UBE2D1 (109380646): ubiquitin-conjugating enzyme E2 D1 [K06689; EC 2.3.2.23]
  UBE2D2 (109393235): ubiquitin-conjugating enzyme E2 D2 [K06689; EC 2.3.2.23]
  BAP1 (109373875): ubiquitin carboxyl-terminal hydrolase BAP1 isoform X1 [K08588; EC 3.4.19.12]
  YY1 (109381045): transcriptional repressor protein YY1 [K09201]
  YY2 (109395796): transcription factor YY2 [K09201]
  E2F6 (109386668): transcription factor E2F6 [K09390]
  FOXK1 (109380145): forkhead box protein K1 [K09404]
  FOXK2 (109393016): forkhead box protein K2 [K09404]
  OGT (109385597): UDP-N-acetylglucosamine--peptide N-acetylglucosaminyltransferase 110 kDa subunit isoform X1 [K09667; EC 2.4.1.255]
  KDM2A (109384201): lysine-specific demethylase 2A [K10276; EC 1.14.11.27]
  KDM2B (109386110): lysine-specific demethylase 2B isoform X1 [K10276; EC 1.14.11.27]
  RNF2 (109379135): E3 ubiquitin-protein ligase RING2 isoform X1 [K10695; EC 2.3.2.27]
  RING1 (109392401): E3 ubiquitin-protein ligase RING1 [K10695; EC 2.3.2.27]
  RBBP4 (109391630): histone-binding protein RBBP4 [K10752]
  EZH2 (109395452): histone-lysine N-methyltransferase EZH2 isoform X1 [K11430; EC 2.1.1.356]
  CBX2 (109383614): chromobox protein homolog 2 [K11451]
  CBX4 (109383613): E3 SUMO-protein ligase CBX4 [K11452; EC 2.3.2.-]
  CBX6 (109394511): chromobox protein 6 [K11453]
  CBX7 (109392256): chromobox protein 7 [K11454]
  CBX8 (109383621): chromobox protein 8 [K11455]
  PHC1 (109372749): polyhomeotic-like protein 1 [K11456]
  PHC2 (109390734): polyhomeotic-like protein 2 [K11457]
  PHC3 (109383464): polyhomeotic-like protein 3 [K11458]
  BMI1 (109394756): polycomb complex protein BMI-1 [K11459]
  PCGF2 (109380652): polycomb group RING finger protein 2 [K11460]
  SCMH1 (109383396): polycomb protein SCMH1 [K11461]
  EED (109383258): polycomb protein EED [K11462]
  SUZ12 (109385163): polycomb protein SUZ12 [K11463]
  SCML1 (109395056): sex comb on midleg-like protein 1 [K11464]
  SCML2 (109395114): sex comb on midleg-like protein 2 [K11465]
  PHF1 (109392397): PHD finger protein 1 isoform X1 [K11467]
  YAF2 (109392185): YY1-associated factor 2 [K11468]
  RYBP (109387444): RING1 and YY1-binding protein [K11469]
  PCGF6 (109379664): polycomb group RING finger protein 6 [K11470]
  ASXL2 (109383369): additional sex combs-like protein [K11471]
  ASXL1 (109384438): additional sex combs-like protein [K11471]
  ASXL3 (109387890): additional sex combs-like protein [K11471]
  JARID2 (109393184): protein Jumonji [K11478]
  AURKB (109395127): aurora kinase B isoform X1 [K11479; EC 2.7.11.1]
  MTF2 (109396040): metal-response element-binding transcription factor 2 isoform X1 [K11485]
  PHF19 (109385715): PHD finger protein 19 isoform X1 [K11486]
  PCGF1 (109371184): polycomb group RING finger protein 1 [K11487]
  PCGF3 (109390940): polycomb group RING finger protein 3 [K11488]
  PCGF5 (109380946): polycomb group RING finger protein 5 [K11489]
  CBX3 (109381342): chromobox protein homolog 3 [K11586]
  RBBP7 (109395535): histone-binding protein RBBP7 isoform X1 [K11659]
  DCAF7 (109380321): DDB1- and CUL4-associated factor 7 [K11805]
  USP7 (109395275): ubiquitin carboxyl-terminal hydrolase 7 isoform X1 [K11838; EC 3.4.19.12]
  109371800: LOW QUALITY PROTEIN: ubiquitin carboxyl-terminal hydrolase 45-like [K11844; EC 3.4.19.12]
  USP45 (109383317): ubiquitin carboxyl-terminal hydrolase 45 [K11844; EC 3.4.19.12]
  USP16 (109389441): ubiquitin carboxyl-terminal hydrolase 16 isoform X1 [K11844; EC 3.4.19.12]
  TEX10 (109386401): pre-rRNA-processing protein IPI1 [K14827]
  WDR5 (109381213): COMPASS component SWD3 [K14963]
  WDR5B (109388223): COMPASS component SWD3 [K14963]
  HCFC1 (109394336): host cell factor 1 isoform X1 [K14966]
  EZH1 (109395755): histone-lysine N-methyltransferase EZH1 [K17451; EC 2.1.1.356]
  AEBP2 (109392980): zinc finger protein AEBP2 isoform X1 [K17452]
  AUTS2 (109389147): autism susceptibility gene 2 protein [K23214]
  BCOR (109386690): bcl-6 corepressor [K23215]
  MBD5 (109384870): methyl-CpG-binding domain protein 5 [K23219]
  MGA (109383982): MAX gene-associated protein [K23399]
  BCORL1 (109388877): BCL-6 corepressor-like protein 1 [K26199]
  FBRS (109374212): fibrosin-1 [K26253]
  FBRSL1 (109376161): fibrosin-1-like protein [K26254]
  EPOP (109380677): elongin BC and Polycomb repressive complex 2-associated protein [K26259]
  LCOR (109380935): ligand-dependent corepressor [K26260]
  SFMBT1 (109377570): scm-like with four MBT domains protein [K26269]
  SFMBT2 (109383788): scm-like with four MBT domains protein [K26269]
  MBD6 (109390740): methyl-CpG-binding domain protein 6 [K26585]
